RNA biosynthesis > transcriptional regulation > transcription factor (S1Fa)
Pisum sativum, MapMan bin assignment (PLAZA 5.0)

Identifier: 15.5.31
Parent bin: RNA biosynthesis > transcriptional regulation

Genes assigned to this bin (2):
- Psat0s1011g0080
- Psat3g043880
